A KEGG organism pathway
Organism: Levilactobacillus acidifarinae DSM 19394
Projected from a reference pathway through KEGG orthologs, so not all of it need apply to this organism.
Only part of this genome's gene assignments is listed here.

[Reaction sequence 1 (genes listed for only part of it)]
Step 1: beta-D-Glucose 6-phosphate => D-Glucono-1,5-lactone 6-phosphate. Reaction R02736 or R10907.
Step 2: D-Glucono-1,5-lactone 6-phosphate => 6-Phospho-D-gluconate. Reaction R02035.
Step 3: 6-Phospho-D-gluconate => D-Ribulose 5-phosphate. 6-Phospho-D-gluconate + NADP+ <=> D-Ribulose 5-phosphate + CO2 + NADPH + H+ (R01528, EC 1.1.1.44). Catalysed by 6-phosphogluconate dehydrogenase: gndA (JCM15949_25580). Alternatively: 6-Phospho-D-gluconate + NAD+ <=> D-Ribulose 5-phosphate + CO2 + NADH + H+ (R10221, EC 1.1.1.343). Catalysed by 6-phosphogluconate dehydrogenase: gndA.

Name of this pathway: Pentose phosphate pathway - Levilactobacillus acidifarinae DSM 19394
KEGG pathway lacd00030
Class: Metabolism > Carbohydrate metabolism
